Gluconeogenesis in Schaalia odontolytica

Class: Carbohydrate biosynthesis. Proteins placed by automatic annotation (unreviewed entries).

Member: phosphoenolpyruvate carboxykinase (GTP) (EC 4.1.1.32). Genes: pckG (APY09_01705, A0A0V8RYG4), pckG (NCTC9935_00943, A0A2X0VD47)
  oxaloacetate + GTP = phosphoenolpyruvate + GDP + CO2 [RHEA:10388]
Member: glucose-6-phosphate isomerase (EC 5.3.1.9). Genes: pgi (APY09_00570, A0A0V8RXU3), pgi (NCTC9935_01048, A0A2X0VNN5)
  alpha-D-glucose 6-phosphate = beta-D-fructose 6-phosphate [RHEA:11816]
Member: triose-phosphate isomerase (EC 5.3.1.1). Genes: tpiA (APY09_07945, A0A0V8RQY4), tpiA (NCTC9935_02039, A0A2X0VG82)
  D-glyceraldehyde 3-phosphate = dihydroxyacetone phosphate [RHEA:18585]
